Organism: Schumannella luteola. Proteins placed by automatic annotation (unreviewed entries).

Sub-pathway: AMP from IMP
Step 1 of 2: adenylosuccinate synthase (EC 6.3.4.4). Genes: purA (BJ979_000882, A0A852Y5N7)
  IMP + L-aspartate + GTP = N(6)-(1,2-dicarboxyethyl)-AMP + GDP + phosphate + 2 H(+) [RHEA:15753]

Pathway: AMP biosynthesis via de novo pathway (purine metabolism) in Schumannella luteola.
